AGORA2 Pantoea agglomerans MP2: Tyrosine metabolism
Organism: Pantoea agglomerans MP2
4 reactions and 15 genes.
Reactions are grouped by the subsystem they have in other AGORA2 strains.

reaction | equation | compartment | EC | gene rule | PMID
prephenate dehydrogenase | NAD+ + Prephenate -> 3-(4-hydroxyphenyl)pyruvate + CO2 + NADH | cytoplasm | 1.3.1.12 | Pantoea_agglomerans_MP2__.RAST.CDS.3177 | -
4-Hydroxyphenylpyruvate:Oxygen Oxidoreductase | 3-(4-hydroxyphenyl)pyruvate + O2 -> CO2 + homogentisate | cytoplasm | 1.13.11.27 | Pantoea_agglomerans_MP2__.RAST.CDS.3819 | -
Tyrosine Transaminase | 2-Oxoglutarate + L-tyrosine <-> 3-(4-hydroxyphenyl)pyruvate + L-glutamate | cytoplasm | 2.6.1.1, 2.6.1.5, 2.6.1.57, 2.6.1.9 | Pantoea_agglomerans_MP2__.RAST.CDS.3398 or Pantoea_agglomerans_MP2__.RAST.CDS.2905 or Pantoea_agglomerans_MP2__.RAST.CDS.272 or Pantoea_agglomerans_MP2__.RAST.CDS.4207 or Pantoea_agglomerans_MP2__.RAST.CDS.3838 or Pantoea_agglomerans_MP2__.RAST.CDS.3399 or Pantoea_agglomerans_MP2__.RAST.CDS.3843 or Pantoea_agglomerans_MP2__.RAST.CDS.4032 or Pantoea_agglomerans_MP2__.RAST.CDS.1214 or Pantoea_agglomerans_MP2__.RAST.CDS.2124 or Pantoea_agglomerans_MP2__.RAST.CDS.1481 or Pantoea_agglomerans_MP2__.RAST.CDS.4259 or (Pantoea_agglomerans_MP2__.RAST.CDS.2714 and unknown gene) | -
PrephenateNADP+ oxidoreductase(decarboxylating) | NADP+ + Prephenate -> 3-(4-hydroxyphenyl)pyruvate + CO2 + NADPH | cytoplasm | 1.3.1.13 | Pantoea_agglomerans_MP2__.RAST.CDS.3177 | -

Genes: Pantoea_agglomerans_MP2__.RAST.CDS.3819, Pantoea_agglomerans_MP2__.RAST.CDS.3177, Pantoea_agglomerans_MP2__.RAST.CDS.3398, Pantoea_agglomerans_MP2__.RAST.CDS.2905, Pantoea_agglomerans_MP2__.RAST.CDS.272, Pantoea_agglomerans_MP2__.RAST.CDS.4207, Pantoea_agglomerans_MP2__.RAST.CDS.3838, Pantoea_agglomerans_MP2__.RAST.CDS.3399, Pantoea_agglomerans_MP2__.RAST.CDS.3843, Pantoea_agglomerans_MP2__.RAST.CDS.4032, Pantoea_agglomerans_MP2__.RAST.CDS.1214, Pantoea_agglomerans_MP2__.RAST.CDS.2124, Pantoea_agglomerans_MP2__.RAST.CDS.1481, Pantoea_agglomerans_MP2__.RAST.CDS.4259, Pantoea_agglomerans_MP2__.RAST.CDS.2714